Organism: Marinomonas balearica. Proteins placed by automatic annotation (unreviewed entries).

Sub-pathway: L-threonine from L-aspartate
Step 1 of 5: aspartate kinase (EC 2.7.2.4). Genes: DFP79_0206 (A0A4R6MH39)
  L-aspartate + ATP = 4-phospho-L-aspartate + ADP [RHEA:23776]
Step 2 of 5: aspartate-semialdehyde dehydrogenase (EC 1.2.1.11). Genes: asd (DFP79_1020, A0A4R6ME16)
  L-aspartate 4-semialdehyde + phosphate + NADP(+) = 4-phospho-L-aspartate + NADPH + H(+) [RHEA:24284]
Step 3 of 5: homoserine dehydrogenase (EC 1.1.1.3). Genes: DFP79_0265 (A0A4V3CHD2)
  L-homoserine + NAD(+) = L-aspartate 4-semialdehyde + NADH + H(+) [RHEA:15757]
Step 4 of 5: homoserine kinase (EC 2.7.1.39). Genes: thrB (DFP79_2080, A0A4R6M7B3)
  L-homoserine + ATP = O-phospho-L-homoserine + ADP + H(+) [RHEA:13985]
Step 5 of 5: threonine synthase (EC 4.2.3.1). Genes: DFP79_0264 (A0A4R6MGS1)
  O-phospho-L-homoserine + H2O = L-threonine + phosphate [RHEA:10840]

Pathway: L-threonine biosynthesis (amino-acid biosynthesis) in Marinomonas balearica.
